EMBL GEMs Draconibacterium orientale FH5: Galactose metabolism
Organism: Draconibacterium orientale FH5
3 reactions and 2 genes.
The model file names no subsystems; reactions are grouped by the subsystem or pathway that their identifiers have in BiGG, VMH, KEGG or MetaCyc, so a group may be only a fragment of its pathway.

1. Raffinose galactohydrolase, EC 3.2.1.22
   H2O + Raffinose → D-Galactose + Sucrose  (cytosol)
   Genes: BMW53_RS18875 [WP_038554964_1]

2. Beta-glucuronidase (tryptophanyl)
   H2O + Tryptophanyl-beta-D-glucuronide → D-Glucuronate + H+ + L-Tryptophan  (cytosol)
   Genes: BMW53_RS07360 [WP_038554405_1]

3. Glucuronosyltransferase (tryptophanyl)
   L-Tryptophan + UDP-D-glucuronate ⇌ UDP + Tryptophanyl-beta-D-glucuronide  (cytosol)